MapMan bin: Protein translocation > nucleus > nucleocytoplasmic transport > nuclear pore complex (NPC) > outer ring > scaffold nucleoporin (SEH1)
Species: Carica papaya
Database: MapMan bin assignment (PLAZA 5.0)
Identifier: 23.5.1.1.1.7
Parent bin: Protein translocation > nucleus > nucleocytoplasmic transport > nuclear pore complex (NPC) > outer ring

Genes assigned to this bin (1):
- Cpa.g.sc79.62
